Virion - Ebolavirus, Lyssavirus and Morbillivirus - Chamaea fasciata (wrentit)
KEGG pathway cfai03265
Organism: Chamaea fasciata (wrentit) (Eukaryotes > Animals > Birds > Passeriformes)
Genes are placed on KEGG's reference pathway by orthology. The organism may not use every step.
Only part of this genome's gene assignments is listed here.
Class: Genetic Information Processing > Information processing in viruses

[Genes]
  CHRNA1 (136292978): nicotinic acetylcholine receptor alpha-1 [K04803]
  NCAM1 (136300843): neural cell adhesion molecule [K06491]
  NECTIN4 (136302952): poliovirus receptor-related 4 [K06593]
